One subsystem of EMBL GEMs Robbsia andropogonis ICMP2807, a genome-scale metabolic model of Robbsia andropogonis ICMP2807: 51 reactions and 27 genes.
The model file names no subsystems; reactions are grouped by the subsystem or pathway that their identifiers have in BiGG, VMH, KEGG or MetaCyc, so a group may be only a fragment of its pathway.

reaction | equation | compartment | EC | gene rule | PMID
Acyl-CoA dehydrogenase (butanoyl-CoA) | Butanoyl-CoA + FAD <-> Crotonoyl-CoA + FADH2 | cytosol | 1.3.99.3 | HWX86_RS22950 or HWX86_RS20250 or HWX86_RS16780 or WP_082103174.1 | -
3-hydroxyacyl-CoA dehydratase (3-hydroxybutanoyl-CoA) | (S)-3-Hydroxybutanoyl-CoA <-> Crotonoyl-CoA + H2O | cytosol | 4.2.1.55 | WP_024903501.1 | -
Acyl-CoA dehydrogenase (hexanoyl-CoA) | FAD + Hexanoyl-CoA (n-C6:0CoA) <-> FADH2 + Trans-Hex-2-enoyl-CoA | cytosol | 1.3.99.3 | HWX86_RS22950 or HWX86_RS20250 or HWX86_RS16780 or WP_082103174.1 | -
3-hydroxyacyl-CoA dehydratase (3-hydroxyhexanoyl-CoA) | (S)-3-Hydroxyhexanoyl-CoA <-> H2O + Trans-Hex-2-enoyl-CoA | cytosol | 4.2.1.74 | WP_024903501.1 | -
Acyl-CoA dehydrogenase (octanoyl-CoA) | FAD + Octanoyl-CoA (n-C8:0CoA) <-> FADH2 + Trans-Oct-2-enoyl-CoA | cytosol | 1.3.99.3 | HWX86_RS22950 or HWX86_RS20250 or HWX86_RS16780 or WP_082103174.1 | -
3-hydroxyacyl-CoA dehydratase (3-hydroxyoctanoyl-CoA) | (S)-3-Hydroxyoctanoyl-CoA <-> H2O + Trans-Oct-2-enoyl-CoA | cytosol | 4.2.1.74 | WP_024903501.1 | -
Acyl-CoA dehydrogenase (dodecanoyl-CoA) | Dodecanoyl-CoA (n-C12:0CoA) + FAD -> Trans-Dodec-2-enoyl-CoA + FADH2 | cytosol | 1.3.99.3 | HWX86_RS22950 or HWX86_RS20250 or HWX86_RS16780 or WP_082103174.1 | -
3-hydroxyacyl-CoA dehydratase (3-hydroxydodecanoyl-CoA) | (S)-3-Hydroxydodecanoyl-CoA <-> Trans-Dodec-2-enoyl-CoA + H2O | cytosol | 4.2.1.74 | WP_024903501.1 | -
Acyl-CoA dehydrogenase (tetradecanoyl-CoA) | FAD + Tetradecanoyl-CoA (n-C14:0CoA) <-> FADH2 + Trans-Tetradec-2-enoyl-CoA | cytosol | 1.3.99.3 | HWX86_RS22950 or HWX86_RS20250 or HWX86_RS16780 or WP_082103174.1 | -
3-cis-2-trans-enoyl-CoA isomerase | Tetradecenoyl-CoA (n-C14:1CoA) <-> Trans-Tetradec-2-enoyl-CoA | cytosol | 5.3.3.8 | WP_024903501.1 or HWX86_RS12165 | -
3-hydroxyacyl-CoA dehydratase (3-hydroxytetradecanoyl-CoA) | (S)-3-Hydroxytetradecanoyl-CoA <-> H2O + Trans-Tetradec-2-enoyl-CoA | cytosol | 4.2.1.74 | WP_024903501.1 | -
Acyl-CoA dehydrogenase (octadecanoyl-CoA) | FAD + Stearoyl-CoA (n-C18:0CoA) <-> FADH2 + Trans-Octadec-2-enoyl-CoA | cytosol | - | HWX86_RS22950 or HWX86_RS20250 or HWX86_RS16780 or WP_082103174.1 | -
3-cis-2-trans-enoyl-CoA isomerase | Octadecenoyl-CoA (n-C18:1CoA) <-> Trans-Octadec-2-enoyl-CoA | cytosol | 5.3.3.8 | WP_024903501.1 or HWX86_RS12165 | -
3-hydroxyacyl-CoA dehydratase (3-hydroxyoctadecanoyl-CoA) | (S)-3-Hydroxyoctadecanoyl-CoA <-> H2O + Trans-Octadec-2-enoyl-CoA | cytosol | 4.2.1.134 | WP_024903501.1 | -
3-cis-2-trans-enoyl-CoA isomerase | Hexadecenoyl-CoA (n-C16:1CoA) <-> Trans-Hexadec-2-enoyl-CoA | cytosol | 5.3.3.8 | WP_024903501.1 or HWX86_RS12165 | -
Acyl-CoA dehydrogenase (hexadecanoyl-CoA) | FAD + Palmitoyl-CoA (n-C16:0CoA) <-> FADH2 + Trans-Hexadec-2-enoyl-CoA | cytosol | 1.3.99.3 | HWX86_RS22950 or HWX86_RS20250 or HWX86_RS16780 or WP_082103174.1 | -
3-hydroxyacyl-CoA dehydratase (3-hydroxyhexadecanoyl-CoA) | (S)-3-Hydroxyhexadecanoyl-CoA <-> H2O + Trans-Hexadec-2-enoyl-CoA | cytosol | 4.2.1.74 | WP_024903501.1 | -
3-hydroxyacyl-CoA dehydrogenase (acetoacetyl-CoA) | (S)-3-Hydroxybutanoyl-CoA + NAD+ -> Acetoacetyl-CoA + H+ + NADH | cytosol | 1.1.1.35 | HWX86_RS12165 | -
Acetyl-CoA C-acetyltransferase | 2 Acetyl-CoA <-> Acetoacetyl-CoA + CoA | cytosol | 2.3.1.9 | HWX86_RS00970 or pcaF or HWX86_RS00415 or HWX86_RS06860 or HWX86_RS05400 | -
3-hydroxyacyl-CoA dehydrogenase (3-oxooctadecanoyl-CoA) | (S)-3-Hydroxyoctadecanoyl-CoA + NAD+ -> 3-Oxooctadecanoyl-CoA + H+ + NADH | cytosol | 1.1.1.35 | HWX86_RS12165 | -
Acetyl-CoA acyltransferase (hexadecanoyl-CoA), (r) | 3-Oxooctadecanoyl-CoA + CoA <-> Acetyl-CoA + Palmitoyl-CoA (n-C16:0CoA) | cytosol | - | - | -
Acetyl-CoA C-acyltransferase (butanoyl-CoA) (r) | Acetyl-CoA + Butanoyl-CoA <-> 3-Oxohexanoyl-CoA + CoA | cytosol | 2.3.1.9 | HWX86_RS00970 or HWX86_RS00415 or HWX86_RS05400 | -
3-hydroxyacyl-CoA dehydrogenase (3-oxohexanoyl-CoA) | 3-Oxohexanoyl-CoA + H+ + NADH <-> (S)-3-Hydroxyhexanoyl-CoA + NAD+ | cytosol | 1.1.1.35 | WP_081764826.1 | -
3-hydroxyacyl-CoA dehydrogenase (3-oxohexanoyl-CoA) | (S)-3-Hydroxyhexanoyl-CoA + NAD+ -> 3-Oxohexanoyl-CoA + H+ + NADH | cytosol | 1.1.1.35 | HWX86_RS12165 | -
Acetyl-CoA C-acyltransferase (hexanoyl-CoA) (r) | Acetyl-CoA + Hexanoyl-CoA (n-C6:0CoA) <-> 3-Oxooctanoyl-CoA + CoA | cytosol | 2.3.1.9 | HWX86_RS00970 or HWX86_RS00415 | -
3-hydroxyacyl-CoA dehydrogenase (3-oxooctanoyl-CoA) | 3-Oxooctanoyl-CoA + H+ + NADH <-> (S)-3-Hydroxyoctanoyl-CoA + NAD+ | cytosol | 1.1.1.35 | WP_081764826.1 | -
3-hydroxyacyl-CoA dehydrogenase (3-oxooctanoyl-CoA) | (S)-3-Hydroxyoctanoyl-CoA + NAD+ -> 3-Oxooctanoyl-CoA + H+ + NADH | cytosol | 1.1.1.35 | HWX86_RS12165 | -
Acetyl-CoA C-acyltransferase (octanoyl-CoA) (r) | Acetyl-CoA + Octanoyl-CoA (n-C8:0CoA) <-> 3-Oxodecanoyl-CoA + CoA | cytosol | 2.3.1.9 | HWX86_RS00970 or HWX86_RS00415 | -
3-hydroxyacyl-CoA dehydrogenase (3-oxodecanoyl-CoA) | 3-Oxodecanoyl-CoA + H+ + NADH <-> (S)-3-Hydroxydecanoyl-CoA + NAD+ | cytosol | 1.1.1.35 | WP_081764826.1 | -
3-hydroxyacyl-CoA dehydratase (3-hydroxydecanoyl-CoA) | (S)-3-Hydroxydecanoyl-CoA <-> Trans-Dec-2-enoyl-CoA + H2O | cytosol | 4.2.1.74 | WP_024903501.1 | -
Acyl-CoA dehydrogenase (decanoyl-CoA) | Decanoyl-CoA (n-C10:0CoA) + FAD <-> Trans-Dec-2-enoyl-CoA + FADH2 | cytosol | 1.3.99.3 | HWX86_RS22950 or HWX86_RS20250 or HWX86_RS16780 or WP_082103174.1 | -
3-hydroxyacyl-CoA dehydrogenase (3-oxodecanoyl-CoA) | (S)-3-Hydroxydecanoyl-CoA + NAD+ -> 3-Oxodecanoyl-CoA + H+ + NADH | cytosol | 1.1.1.35 | HWX86_RS12165 | -
Acetyl-CoA C-acyltransferase (dodecanoyl-CoA) (r) | Acetyl-CoA + Dodecanoyl-CoA (n-C12:0CoA) <-> 3-Oxotetradecanoyl-CoA + CoA | cytosol | 2.3.1.9 | HWX86_RS00970 or HWX86_RS00415 | -
3-hydroxyacyl-CoA dehydrogenase (3-oxotetradecanoyl-CoA) | 3-Oxotetradecanoyl-CoA + H+ + NADH <-> (S)-3-Hydroxytetradecanoyl-CoA + NAD+ | cytosol | 1.1.1.35 | WP_081764826.1 | -
3-hydroxyacyl-CoA dehydrogenase (3-oxotetradecanoyl-CoA) | (S)-3-Hydroxytetradecanoyl-CoA + NAD+ -> 3-Oxotetradecanoyl-CoA + H+ + NADH | cytosol | 1.1.1.35 | HWX86_RS12165 | -
Acetyl-CoA C-acyltransferase (tetradecanoyl-CoA) (r) | Acetyl-CoA + Tetradecanoyl-CoA (n-C14:0CoA) <-> 3-Oxohexadecanoyl-CoA + CoA | cytosol | 2.3.1.9 | HWX86_RS00970 or HWX86_RS00415 | -
3-hydroxyacyl-CoA dehydrogenase (3-oxohexadecanoyl-CoA) | 3-Oxohexadecanoyl-CoA + H+ + NADH <-> (S)-3-Hydroxyhexadecanoyl-CoA + NAD+ | cytosol | 1.1.1.35 | WP_081764826.1 | -
3-hydroxyacyl-CoA dehydrogenase (3-oxohexadecanoyl-CoA) | (S)-3-Hydroxyhexadecanoyl-CoA + NAD+ -> 3-Oxohexadecanoyl-CoA + H+ + NADH | cytosol | 1.1.1.35 | HWX86_RS12165 | -
Acetyl-CoA carboxylase | Acetyl-CoA + ATP + Bicarbonate -> ADP + H+ + Malonyl-CoA + Phosphate | cytosol | 6.4.1.2 | accD and accC and HWX86_RS04465 and accB | -
Malonyl-CoA-ACP transacylase | Acyl carrier protein + Malonyl-CoA <-> CoA + Malonyl-[acyl-carrier protein] | cytosol | 2.3.1.86 | fabD or HWX86_RS19855 or (acpP and fabD) | -
Fatty acid biosynthesis (n-C12:0) | Acetoacetyl-ACP + 14 H+ + 4 Malonyl-[acyl-carrier protein] + 10 NADPH -> 4 Acyl carrier protein + 4 CO2 + Dodecanoyl-ACP (n-C12:0ACP) + 5 H2O + 10 NADP+ | cytosol | - | (fabG and fabZ and fabI and HWX86_RS06695) or (fabG and fabZ and fabI and WP_081764720.1) | -
Acetyl-CoA ACP transacylase | Acyl carrier protein + Acetyl-CoA <-> Acetyl-ACP + CoA | cytosol | 2.3.1.86 | HWX86_RS07910 or HWX86_RS06695 or WP_081764720.1 or (acpP and HWX86_RS07910) | -
Beta-ketoacyl-ACP synthase | Acetyl-ACP + H+ + Malonyl-[acyl-carrier protein] -> Acyl carrier protein + Acetoacetyl-ACP + CO2 | cytosol | 2.3.1.86 | HWX86_RS06695 or WP_081764720.1 | -
Fatty acid biosynthesis (n-C14:0) | Acetoacetyl-ACP + 17 H+ + 5 Malonyl-[acyl-carrier protein] + 12 NADPH -> 5 Acyl carrier protein + 5 CO2 + 6 H2O + Myristoyl-ACP (n-C14:0ACP) + 12 NADP+ | cytosol | - | (fabG and fabZ and fabI and HWX86_RS06695) or (fabG and fabZ and fabI and WP_081764720.1) | -
Fatty acid biosynthesis (n-C16:0) | Acetoacetyl-ACP + 20 H+ + 6 Malonyl-[acyl-carrier protein] + 14 NADPH -> 6 Acyl carrier protein + 6 CO2 + 7 H2O + 14 NADP+ + Palmitoyl-ACP (n-C16:0ACP) | cytosol | - | (fabG and fabZ and fabI and HWX86_RS06695) or (fabG and fabZ and fabI and WP_081764720.1) | -
3-hydroxy-myristoyl-ACP synthesis | Dodecanoyl-ACP (n-C12:0ACP) + 2 H+ + Malonyl-[acyl-carrier protein] + NADPH -> (R)-3-Hydroxytetradecanoyl-[acyl-carrier protein] + Acyl carrier protein + CO2 + NADP+ | cytosol | - | (fabG and HWX86_RS06695) or (fabG and WP_081764720.1) | -
Beta-ketoacyl-ACP synthase (2) | Acetyl-CoA + H+ + Malonyl-[acyl-carrier protein] -> Acetoacetyl-ACP + CO2 + CoA | cytosol | 2.3.1.180 | HWX86_RS07910 or WP_081764720.1 | -
Malonyl-ACP decarboxylase | H+ + Malonyl-[acyl-carrier protein] -> Acetyl-ACP + CO2 | cytosol | 4.1.1.87 | HWX86_RS06695 or WP_081764720.1 or (HWX86_RS19835 and HWX86_RS14140) | -
Acetyl-CoA C-acyltransferase (decanoyl-CoA) (r) | 3-Oxododecanoyl-CoA + CoA -> Acetyl-CoA + Decanoyl-CoA (n-C10:0CoA) | cytosol | 2.3.1.9 | HWX86_RS00970 or HWX86_RS00415 | -
3-hydroxyacyl-CoA dehydrogenase (3-oxododecanoyl-CoA) | 3-Oxododecanoyl-CoA + H+ + NADH <-> (S)-3-Hydroxydodecanoyl-CoA + NAD+ | cytosol | 1.1.1.35 | WP_081764826.1 | -
3-hydroxyacyl-CoA dehydrogenase (3-oxododecanoyl-CoA) | (S)-3-Hydroxydodecanoyl-CoA + NAD+ -> 3-Oxododecanoyl-CoA + H+ + NADH | cytosol | 1.1.1.35 | HWX86_RS12165 | -

Subsystem: Membrane Lipid Metabolism